5-phospho-alpha-D-ribose 1-diphosphate biosynthesis in Paenibacillus pectinilyticus

Class: Metabolic intermediate biosynthesis. Proteins placed by automatic annotation (unreviewed entries).

Sub-pathway: 5-phospho-alpha-D-ribose 1-diphosphate from D-ribose 5-phosphate (route I)
Step 1 of 1: ribose-phosphate diphosphokinase (EC 2.7.6.1). Genes: prs (A8709_09140, A0A1C1A5F8)
  D-ribose 5-phosphate + ATP = 5-phospho-alpha-D-ribose 1-diphosphate + AMP + H(+) [RHEA:15609]

Not placed at a step:
Member: phosphopentomutase (EC 5.4.2.7). Genes: deoB (A8709_02920, A0A1C1A765)
  alpha-D-ribose 1-phosphate = D-ribose 5-phosphate [RHEA:18793]
  2-deoxy-alpha-D-ribose 1-phosphate = 2-deoxy-D-ribose 5-phosphate [RHEA:27658]
Member: phosphopentomutase (EC 5.4.2.7). Genes: deoB (A8709_32070, A0A1C0ZWG9)
  2-deoxy-alpha-D-ribose 1-phosphate = 2-deoxy-D-ribose 5-phosphate [RHEA:27658]
  alpha-D-ribose 1-phosphate = D-ribose 5-phosphate [RHEA:18793]
